A KEGG organism pathway
Organism: Talaromyces rugulosus (Eukaryotes > Fungi > Ascomycetes > Eurotiomycetes)
Projected from a reference pathway through KEGG orthologs, so not all of it need apply to this organism.

Reactions:
Globotriaosylceramide => Lactosylceramide. H2O + Globotriaosylceramide <=> D-Galactose + Lactosylceramide (R05961, EC 3.2.1.22). Catalysed by alpha-galactosidase: TRUGW13939_10842, TRUGW13939_11877, TRUGW13939_04927, TRUGW13939_07520.
Globoside => Globotriaosylceramide. H2O + Globoside <=> N-Acetyl-D-galactosamine + Globotriaosylceramide (R05963, EC 3.2.1.52). Catalysed by hexosaminidase: TRUGW13939_07938, TRUGW13939_00973, TRUGW13939_01786, TRUGW13939_02237.

Name of this pathway: Glycosphingolipid biosynthesis - globo and isoglobo series - Talaromyces rugulosus
KEGG pathway trg00603
Class: Metabolism > Glycan biosynthesis and metabolism
